Organism: Oryza glumaepatula
Source: PlantRegMap
Method: promoter scan with the factor's binding motif, no further support

Genes with the motif in their promoter (1495):
EPlOGLuG00000000012, EPlOGLuG00000000056, EPlOGLuG00000000062, EPlOGLuG00000000066, EPlOGLuG00000000098, EPlOGLuG00000000271, EPlOGLuG00000000323, EPlOGLuG00000000340, EPlOGLuG00000000342, EPlOGLuG00000000343, EPlOGLuG00000000353, EPlOGLuG00000000355, EPlOGLuG00000000357, EPlOGLuG00000000358, EPlOGLuG00000000364, EPlOGLuG00000000372, EPlOGLuG00000000522, EPlOGLuG00000000564, EPlOGLuG00000000704, EPlOGLuG00000000739, EPlOGLuG00000000746, EPlOGLuG00000000882, EPlOGLuG00000000908, EPlOGLuG00000000910, EPlOGLuG00000000913,
EPlOGLuG00000000916, EPlOGLuG00000001001, EPlOGLuG00000001002, EPlOGLuG00000001036, EPlOGLuG00000001109, EPlOGLuG00000001127, EPlOGLuG00000001242, EPlOGLuG00000001245, EPlOGLuG00000001301, EPlOGLuG00000002085, EPlOGLuG00000002090, EPlOGLuG00000002133, EPlOGLuG00000002196, EPlOGLuG00000002199, EPlOGLuG00000002209, EPlOGLuG00000002257, EPlOGLuG00000002285, EPlOGLuG00000002351, EPlOGLuG00000002370, EPlOGLuG00000002553, EPlOGLuG00000002782, EPlOGLuG00000002807, EPlOGLuG00000002972, EPlOGLuG00000002984, EPlOGLuG00000002992,
EPlOGLuG00000003011, EPlOGLuG00000003108, EPlOGLuG00000003210, EPlOGLuG00000003280, EPlOGLuG00000003302, EPlOGLuG00000003342, EPlOGLuG00000003360, OGLUM01G00030, OGLUM01G00470, OGLUM01G00600, OGLUM01G00760, OGLUM01G01150, OGLUM01G01160, OGLUM01G01410, OGLUM01G01870, OGLUM01G02140, OGLUM01G02320, OGLUM01G03070, OGLUM01G03080, OGLUM01G03090, OGLUM01G03420, OGLUM01G03470, OGLUM01G03880, OGLUM01G04300, OGLUM01G04720,
OGLUM01G04930, OGLUM01G05010, OGLUM01G05230, OGLUM01G05560, OGLUM01G05730, OGLUM01G05780, OGLUM01G05870, OGLUM01G05900, OGLUM01G06050, OGLUM01G06080, OGLUM01G06190, OGLUM01G06200, OGLUM01G06280, OGLUM01G06480, OGLUM01G06550, OGLUM01G06570, OGLUM01G07090, OGLUM01G07210, OGLUM01G07270, OGLUM01G07750, OGLUM01G07780, OGLUM01G07820, OGLUM01G07960, OGLUM01G08120, OGLUM01G09140,
OGLUM01G09220, OGLUM01G09230, OGLUM01G09470, OGLUM01G09590, OGLUM01G10280, OGLUM01G10630, OGLUM01G10690, OGLUM01G11100, OGLUM01G11320, OGLUM01G11690, OGLUM01G12250, OGLUM01G12270, OGLUM01G12420, OGLUM01G12840, OGLUM01G12920, OGLUM01G13170, OGLUM01G13220, OGLUM01G13730, OGLUM01G13980, OGLUM01G14010, OGLUM01G14190, OGLUM01G14340, OGLUM01G15150, OGLUM01G15190, OGLUM01G15200,
OGLUM01G15420, OGLUM01G15450, OGLUM01G15540, OGLUM01G16250, OGLUM01G16400, OGLUM01G16410, OGLUM01G16670, OGLUM01G16720, OGLUM01G16740, OGLUM01G17110, OGLUM01G17790, OGLUM01G18400, OGLUM01G18680, OGLUM01G18900, OGLUM01G18990, OGLUM01G19470, OGLUM01G20430, OGLUM01G20440, OGLUM01G20660, OGLUM01G21180, OGLUM01G21500, OGLUM01G21710, OGLUM01G21740, OGLUM01G22490, OGLUM01G22580,
OGLUM01G22750, OGLUM01G23280, OGLUM01G23510, OGLUM01G23780, OGLUM01G23810, OGLUM01G23850, OGLUM01G24010, OGLUM01G24280, OGLUM01G24390, OGLUM01G24840, OGLUM01G25050, OGLUM01G25180, OGLUM01G25390, OGLUM01G25430, OGLUM01G26060, OGLUM01G26140, OGLUM01G26160, OGLUM01G26360, OGLUM01G26380, OGLUM01G26780, OGLUM01G26910, OGLUM01G26950, OGLUM01G27310, OGLUM01G27580, OGLUM01G27610,
OGLUM01G27630, OGLUM01G28310, OGLUM01G28390, OGLUM01G28420, OGLUM01G28780, OGLUM01G28800, OGLUM01G28870, OGLUM01G29050, OGLUM01G29460, OGLUM01G29760, OGLUM01G29830, OGLUM01G29960, OGLUM01G30040, OGLUM01G30570, OGLUM01G31210, OGLUM01G31660, OGLUM01G32240, OGLUM01G32440, OGLUM01G33310, OGLUM01G33960, OGLUM01G34050, OGLUM01G34310, OGLUM01G34320, OGLUM01G34520, OGLUM01G34820,
OGLUM01G35090, OGLUM01G35200, OGLUM01G35210, OGLUM01G35400, OGLUM01G35500, OGLUM01G35600, OGLUM01G35720, OGLUM01G36100, OGLUM01G36130, OGLUM01G36460, OGLUM01G36820, OGLUM01G37080, OGLUM01G37490, OGLUM01G37730, OGLUM01G38120, OGLUM01G38400, OGLUM01G38430, OGLUM01G38480, OGLUM01G38680, OGLUM01G38790, OGLUM01G39230, OGLUM01G39320, OGLUM01G39380, OGLUM01G39430, OGLUM01G39520,
OGLUM01G39830, OGLUM01G39840, OGLUM01G39970, OGLUM01G40190, OGLUM01G40230, OGLUM01G41050, OGLUM01G41530, OGLUM01G42120, OGLUM01G42130, OGLUM01G42240, OGLUM01G42430, OGLUM01G42520, OGLUM01G42740, OGLUM01G42750, OGLUM01G43000, OGLUM01G43010, OGLUM01G43250, OGLUM01G43760, OGLUM01G43840, OGLUM01G43960, OGLUM01G44180, OGLUM01G44620, OGLUM01G44630, OGLUM01G44660, OGLUM01G44670,
OGLUM01G44770, OGLUM01G44800, OGLUM01G44970, OGLUM01G45010, OGLUM01G45080, OGLUM01G45100, OGLUM01G45250, OGLUM01G45750, OGLUM01G45840, OGLUM01G45900, OGLUM01G45930, OGLUM01G45990, OGLUM01G46120, OGLUM01G46570, OGLUM01G46660, OGLUM01G46750, OGLUM01G47070, OGLUM01G47320, OGLUM01G48650, OGLUM01G49310, OGLUM01G49670, OGLUM01G49950, OGLUM02G00180, OGLUM02G00250, OGLUM02G00820,
OGLUM02G01440, OGLUM02G01610, OGLUM02G01650, OGLUM02G01760, OGLUM02G01770, OGLUM02G02100, OGLUM02G02680, OGLUM02G02700, OGLUM02G02980, OGLUM02G03160, OGLUM02G03910, OGLUM02G04840, OGLUM02G04890, OGLUM02G05010, OGLUM02G05280, OGLUM02G05650, OGLUM02G05840, OGLUM02G05850, OGLUM02G06670, OGLUM02G07040, OGLUM02G07080, OGLUM02G07760, OGLUM02G07950, OGLUM02G07980, OGLUM02G07990,
OGLUM02G08280, OGLUM02G08400, OGLUM02G08440, OGLUM02G08550, OGLUM02G08720, OGLUM02G09110, OGLUM02G09890, OGLUM02G09920, OGLUM02G10020, OGLUM02G10850, OGLUM02G10880, OGLUM02G10950, OGLUM02G11410, OGLUM02G11440, OGLUM02G11760, OGLUM02G11770, OGLUM02G11990, OGLUM02G12380, OGLUM02G12630, OGLUM02G13120, OGLUM02G13400, OGLUM02G13480, OGLUM02G13630, OGLUM02G13770, OGLUM02G13780,
OGLUM02G13970, OGLUM02G14010, OGLUM02G14070, OGLUM02G14500, OGLUM02G14510, OGLUM02G14590, OGLUM02G15030, OGLUM02G15470, OGLUM02G15750, OGLUM02G15810, OGLUM02G16160, OGLUM02G16210, OGLUM02G16290, OGLUM02G16540, OGLUM02G16680, OGLUM02G16880, OGLUM02G17030, OGLUM02G17480, OGLUM02G17490, OGLUM02G17640, OGLUM02G17660, OGLUM02G17790, OGLUM02G18850, OGLUM02G19020, OGLUM02G19030,
OGLUM02G19040, OGLUM02G19170, OGLUM02G19530, OGLUM02G19540, OGLUM02G19630, OGLUM02G19640, OGLUM02G19840, OGLUM02G19950, OGLUM02G20010, OGLUM02G20060, OGLUM02G20240, OGLUM02G20260, OGLUM02G20300, OGLUM02G20350, OGLUM02G20610, OGLUM02G20990, OGLUM02G21060, OGLUM02G21110, OGLUM02G21300, OGLUM02G21320, OGLUM02G21600, OGLUM02G23100, OGLUM02G23220, OGLUM02G23350, OGLUM02G23560,
OGLUM02G24010, OGLUM02G25060, OGLUM02G25090, OGLUM02G25120, OGLUM02G25130, OGLUM02G25470, OGLUM02G25640, OGLUM02G25820, OGLUM02G25900, OGLUM02G25910, OGLUM02G25980, OGLUM02G26200, OGLUM02G26290, OGLUM02G26930, OGLUM02G28720, OGLUM02G28790, OGLUM02G29500, OGLUM02G30190, OGLUM02G30330, OGLUM02G30640, OGLUM02G30800, OGLUM02G30990, OGLUM02G31080, OGLUM02G31150, OGLUM02G31560,
OGLUM02G32020, OGLUM02G32160, OGLUM02G32230, OGLUM02G32490, OGLUM02G32550, OGLUM02G32750, OGLUM02G32880, OGLUM02G33130, OGLUM02G33840, OGLUM02G33940, OGLUM02G33990, OGLUM02G34080, OGLUM02G34410, OGLUM02G34660, OGLUM02G34910, OGLUM02G34960, OGLUM02G35190, OGLUM02G35290, OGLUM02G35460, OGLUM02G35940, OGLUM02G35960, OGLUM02G36230, OGLUM02G36470, OGLUM02G36540, OGLUM02G36620,
OGLUM02G37530, OGLUM02G37540, OGLUM02G37770, OGLUM02G37970, OGLUM02G37990, OGLUM02G38420, OGLUM02G38430, OGLUM03G00080, OGLUM03G00410, OGLUM03G00790, OGLUM03G00870, OGLUM03G00940, OGLUM03G01240, OGLUM03G01320, OGLUM03G01940, OGLUM03G02180, OGLUM03G02320, OGLUM03G02410, OGLUM03G02840, OGLUM03G02860, OGLUM03G03380, OGLUM03G04190, OGLUM03G04340, OGLUM03G05000, OGLUM03G05320,
OGLUM03G05550, OGLUM03G05870, OGLUM03G08360, OGLUM03G09020, OGLUM03G09070, OGLUM03G09120, OGLUM03G09310, OGLUM03G09530, OGLUM03G10190, OGLUM03G10290, OGLUM03G10500, OGLUM03G10700, OGLUM03G10890, OGLUM03G11010, OGLUM03G11120, OGLUM03G11690, OGLUM03G11700, OGLUM03G12460, OGLUM03G13630, OGLUM03G13890, OGLUM03G13970, OGLUM03G13980, OGLUM03G14390, OGLUM03G14890, OGLUM03G15150,
OGLUM03G15170, OGLUM03G15460, OGLUM03G15610, OGLUM03G15860, OGLUM03G16020, OGLUM03G16400, OGLUM03G16620, OGLUM03G17010, OGLUM03G17100, OGLUM03G17420, OGLUM03G17490, OGLUM03G17750, OGLUM03G17760, OGLUM03G17880, OGLUM03G18320, OGLUM03G18330, OGLUM03G18380, OGLUM03G18890, OGLUM03G19370, OGLUM03G19410, OGLUM03G19740, OGLUM03G19880, OGLUM03G20190, OGLUM03G20610, OGLUM03G20620,
OGLUM03G20670, OGLUM03G20830, OGLUM03G21130, OGLUM03G21590, OGLUM03G22190, OGLUM03G22830, OGLUM03G23650, OGLUM03G23690, OGLUM03G23730, OGLUM03G23880, OGLUM03G23960, OGLUM03G24260, OGLUM03G24600, OGLUM03G24740, OGLUM03G24750, OGLUM03G24820, OGLUM03G25900, OGLUM03G26330, OGLUM03G26340, OGLUM03G26350, OGLUM03G26560, OGLUM03G26720, OGLUM03G27060, OGLUM03G27760, OGLUM03G27770,
OGLUM03G27970, OGLUM03G28250, OGLUM03G28450, OGLUM03G28790, OGLUM03G29620, OGLUM03G29880, OGLUM03G30070, OGLUM03G30270, OGLUM03G30300, OGLUM03G30350, OGLUM03G30410, OGLUM03G30480, OGLUM03G30820, OGLUM03G30970, OGLUM03G31830, OGLUM03G32290, OGLUM03G32750, OGLUM03G32760, OGLUM03G33000, OGLUM03G33010, OGLUM03G33660, OGLUM03G33820, OGLUM03G34730, OGLUM03G35080, OGLUM03G35790,
OGLUM03G35880, OGLUM03G35900, OGLUM03G36110, OGLUM03G36210, OGLUM03G36420, OGLUM03G36480, OGLUM03G36610, OGLUM03G36970, OGLUM03G37010, OGLUM03G37240, OGLUM03G37250, OGLUM03G37430, OGLUM03G37440, OGLUM03G38040, OGLUM03G38130, OGLUM03G38500, OGLUM03G38820, OGLUM03G39040, OGLUM03G39240, OGLUM03G39330, OGLUM03G40050, OGLUM03G40060, OGLUM03G40070, OGLUM03G40310, OGLUM03G40960,
OGLUM03G41060, OGLUM03G41370, OGLUM03G41600, OGLUM03G41610, OGLUM03G41700, OGLUM04G00470, OGLUM04G00720, OGLUM04G01400, OGLUM04G01650, OGLUM04G02050, OGLUM04G02270, OGLUM04G02460, OGLUM04G03140, OGLUM04G04010, OGLUM04G04240, OGLUM04G04380, OGLUM04G04630, OGLUM04G04640, OGLUM04G04680, OGLUM04G04980, OGLUM04G04990, OGLUM04G05520, OGLUM04G05570, OGLUM04G05780, OGLUM04G05810,
OGLUM04G06590, OGLUM04G07350, OGLUM04G07400, OGLUM04G07560, OGLUM04G07630, OGLUM04G07760, OGLUM04G07820, OGLUM04G08070, OGLUM04G08290, OGLUM04G08870, OGLUM04G09300, OGLUM04G09370, OGLUM04G10420, OGLUM04G10490, OGLUM04G10970, OGLUM04G11260, OGLUM04G11390, OGLUM04G11540, OGLUM04G11640, OGLUM04G11650, OGLUM04G11950, OGLUM04G12640, OGLUM04G13410, OGLUM04G13680, OGLUM04G13830,
OGLUM04G14100, OGLUM04G14230, OGLUM04G14470, OGLUM04G14540, OGLUM04G14780, OGLUM04G15280, OGLUM04G15470, OGLUM04G16250, OGLUM04G16650, OGLUM04G17700, OGLUM04G17720, OGLUM04G18210, OGLUM04G18300, OGLUM04G18400, OGLUM04G18410, OGLUM04G18480, OGLUM04G18690, OGLUM04G19100, OGLUM04G19660, OGLUM04G20180, OGLUM04G20370, OGLUM04G20540, OGLUM04G20630, OGLUM04G20670, OGLUM04G21050,
OGLUM04G21530, OGLUM04G21650, OGLUM04G21700, OGLUM04G22010, OGLUM04G22230, OGLUM04G22700, OGLUM04G22800, OGLUM04G22910, OGLUM04G23630, OGLUM04G23750, OGLUM04G23780, OGLUM04G23890, OGLUM04G24330, OGLUM04G24400, OGLUM04G24830, OGLUM04G24930, OGLUM04G24980, OGLUM04G25210, OGLUM04G25790, OGLUM04G26800, OGLUM04G27200, OGLUM04G27320, OGLUM04G27480, OGLUM04G27620, OGLUM04G27660,
OGLUM04G27850, OGLUM04G28120, OGLUM04G28280, OGLUM04G28310, OGLUM04G28340, OGLUM04G28650, OGLUM04G29060, OGLUM04G29600, OGLUM04G29660, OGLUM04G29750, OGLUM04G29930, OGLUM04G29940, OGLUM04G30130, OGLUM04G30270, OGLUM05G00330, OGLUM05G00430, OGLUM05G00450, OGLUM05G00480, OGLUM05G00670, OGLUM05G00760, OGLUM05G01340, OGLUM05G01390, OGLUM05G01510, OGLUM05G01710, OGLUM05G02130,
OGLUM05G02140, OGLUM05G02190, OGLUM05G02260, OGLUM05G02380, OGLUM05G02390, OGLUM05G02550, OGLUM05G02910, OGLUM05G03040, OGLUM05G03180, OGLUM05G03320, OGLUM05G04070, OGLUM05G04560, OGLUM05G05000, OGLUM05G05600, OGLUM05G06370, OGLUM05G07290, OGLUM05G07430, OGLUM05G08160, OGLUM05G08170, OGLUM05G08290, OGLUM05G08540, OGLUM05G08590, OGLUM05G08610, OGLUM05G09650, OGLUM05G09690,
OGLUM05G10700, OGLUM05G10890, OGLUM05G10930, OGLUM05G11500, OGLUM05G11700, OGLUM05G12230, OGLUM05G12360, OGLUM05G12370, OGLUM05G12380, OGLUM05G12740, OGLUM05G12770, OGLUM05G13200, OGLUM05G13780, OGLUM05G13930, OGLUM05G13990, OGLUM05G14250, OGLUM05G14740, OGLUM05G14800, OGLUM05G14930, OGLUM05G15770, OGLUM05G16110, OGLUM05G16140, OGLUM05G16190, OGLUM05G16280, OGLUM05G16870,
OGLUM05G16890, OGLUM05G17090, OGLUM05G17180, OGLUM05G17550, OGLUM05G17850, OGLUM05G17930, OGLUM05G18220, OGLUM05G18310, OGLUM05G18320, OGLUM05G18490, OGLUM05G18500, OGLUM05G18760, OGLUM05G18830, OGLUM05G19930, OGLUM05G20190, OGLUM05G20540, OGLUM05G20680, OGLUM05G20700, OGLUM05G21850, OGLUM05G22380, OGLUM05G22560, OGLUM05G22570, OGLUM05G22740, OGLUM05G23110, OGLUM05G23240,
OGLUM05G23630, OGLUM05G23700, OGLUM05G24010, OGLUM05G24060, OGLUM05G24270, OGLUM05G24410, OGLUM05G24600, OGLUM05G24820, OGLUM05G25220, OGLUM05G25440, OGLUM05G25610, OGLUM05G25790, OGLUM05G26570, OGLUM05G26870, OGLUM05G27040, OGLUM05G27130, OGLUM05G27180, OGLUM05G27500, OGLUM05G27590, OGLUM05G27890, OGLUM05G27900, OGLUM05G28020, OGLUM05G28310, OGLUM05G28380, OGLUM05G28720,
OGLUM05G28890, OGLUM05G28940, OGLUM05G29430, OGLUM05G29570, OGLUM06G00090, OGLUM06G00130, OGLUM06G00150, OGLUM06G00160, OGLUM06G00510, OGLUM06G00610, OGLUM06G00690, OGLUM06G00990, OGLUM06G01050, OGLUM06G01250, OGLUM06G01280, OGLUM06G01400, OGLUM06G02330, OGLUM06G02430, OGLUM06G02650, OGLUM06G03050, OGLUM06G03670, OGLUM06G03850, OGLUM06G04520, OGLUM06G05230, OGLUM06G05240,
OGLUM06G05450, OGLUM06G05590, OGLUM06G05620, OGLUM06G05660, OGLUM06G05730, OGLUM06G05860, OGLUM06G06220, OGLUM06G06460, OGLUM06G06530, OGLUM06G06740, OGLUM06G07160, OGLUM06G07300, OGLUM06G07460, OGLUM06G07800, OGLUM06G08160, OGLUM06G09070, OGLUM06G09120, OGLUM06G09280, OGLUM06G09780, OGLUM06G09830, OGLUM06G09840, OGLUM06G09950, OGLUM06G10320, OGLUM06G10550, OGLUM06G10870,
OGLUM06G10940, OGLUM06G11270, OGLUM06G11460, OGLUM06G11560, OGLUM06G11670, OGLUM06G11710, OGLUM06G11810, OGLUM06G12100, OGLUM06G12190, OGLUM06G12430, OGLUM06G12440, OGLUM06G12700, OGLUM06G13140, OGLUM06G13330, OGLUM06G13390, OGLUM06G14010, OGLUM06G14690, OGLUM06G15240, OGLUM06G15290, OGLUM06G16000, OGLUM06G16050, OGLUM06G16230, OGLUM06G16510, OGLUM06G16960, OGLUM06G17820,
OGLUM06G18730, OGLUM06G19400, OGLUM06G19760, OGLUM06G20200, OGLUM06G20330, OGLUM06G20810, OGLUM06G20920, OGLUM06G21060, OGLUM06G21230, OGLUM06G21370, OGLUM06G21450, OGLUM06G21790, OGLUM06G22130, OGLUM06G22600, OGLUM06G22650, OGLUM06G23390, OGLUM06G23590, OGLUM06G23730, OGLUM06G23830, OGLUM06G23900, OGLUM06G23920, OGLUM06G24170, OGLUM06G24210, OGLUM06G24240, OGLUM06G24580,
OGLUM06G24590, OGLUM06G24690, OGLUM06G24890, OGLUM06G24970, OGLUM06G25040, OGLUM06G25310, OGLUM06G25320, OGLUM06G25410, OGLUM06G25690, OGLUM06G26130, OGLUM06G26230, OGLUM06G26290, OGLUM06G26310, OGLUM06G26340, OGLUM06G26490, OGLUM06G27070, OGLUM06G27150, OGLUM06G27540, OGLUM06G27560, OGLUM06G27720, OGLUM06G27940, OGLUM06G28270, OGLUM06G28470, OGLUM06G28700, OGLUM06G28870,
OGLUM06G29150, OGLUM06G29310, OGLUM07G00250, OGLUM07G00260, OGLUM07G00330, OGLUM07G00520, OGLUM07G00590, OGLUM07G00600, OGLUM07G00770, OGLUM07G00980, OGLUM07G01320, OGLUM07G01330, OGLUM07G01480, OGLUM07G01560, OGLUM07G01980, OGLUM07G02040, OGLUM07G02190, OGLUM07G02450, OGLUM07G02640, OGLUM07G02680, OGLUM07G03090, OGLUM07G03160, OGLUM07G03230, OGLUM07G03250, OGLUM07G03530,
OGLUM07G03690, OGLUM07G03740, OGLUM07G03760, OGLUM07G04130, OGLUM07G04390, OGLUM07G04430, OGLUM07G04650, OGLUM07G04770, OGLUM07G04860, OGLUM07G05210, OGLUM07G05440, OGLUM07G05510, OGLUM07G06370, OGLUM07G06840, OGLUM07G06860, OGLUM07G06870, OGLUM07G07240, OGLUM07G07940, OGLUM07G08150, OGLUM07G08250, OGLUM07G08420, OGLUM07G08900, OGLUM07G08980, OGLUM07G09350, OGLUM07G09430,
OGLUM07G09450, OGLUM07G09600, OGLUM07G09780, OGLUM07G09820, OGLUM07G10050, OGLUM07G10910, OGLUM07G11190, OGLUM07G11230, OGLUM07G11730, OGLUM07G11760, OGLUM07G12660, OGLUM07G12760, OGLUM07G12970, OGLUM07G14220, OGLUM07G14410, OGLUM07G14830, OGLUM07G14940, OGLUM07G15180, OGLUM07G15320, OGLUM07G15360, OGLUM07G15450, OGLUM07G15570, OGLUM07G15900, OGLUM07G15930, OGLUM07G16650,
OGLUM07G17090, OGLUM07G17170, OGLUM07G17180, OGLUM07G17720, OGLUM07G17850, OGLUM07G18280, OGLUM07G18370, OGLUM07G18750, OGLUM07G18830, OGLUM07G19090, OGLUM07G20080, OGLUM07G20470, OGLUM07G20480, OGLUM07G20540, OGLUM07G20730, OGLUM07G21000, OGLUM07G21230, OGLUM07G21360, OGLUM07G21530, OGLUM07G21560, OGLUM07G21620, OGLUM07G21720, OGLUM07G21860, OGLUM07G21900, OGLUM07G22060,
OGLUM07G22110, OGLUM07G22250, OGLUM07G22300, OGLUM07G22470, OGLUM07G22570, OGLUM07G22740, OGLUM07G22940, OGLUM07G23080, OGLUM07G23350, OGLUM07G23730, OGLUM07G24290, OGLUM07G24850, OGLUM07G25010, OGLUM07G25270, OGLUM07G25280, OGLUM07G25670, OGLUM07G25690, OGLUM07G25920, OGLUM08G00010, OGLUM08G00250, OGLUM08G00440, OGLUM08G00600, OGLUM08G01060, OGLUM08G01210, OGLUM08G01250,
OGLUM08G01270, OGLUM08G01600, OGLUM08G01830, OGLUM08G02090, OGLUM08G02130, OGLUM08G02150, OGLUM08G02230, OGLUM08G02380, OGLUM08G02420, OGLUM08G02550, OGLUM08G02560, OGLUM08G02630, OGLUM08G02670, OGLUM08G03140, OGLUM08G03490, OGLUM08G03530, OGLUM08G04690, OGLUM08G05020, OGLUM08G05050, OGLUM08G05060, OGLUM08G05070, OGLUM08G05120, OGLUM08G05540, OGLUM08G05850, OGLUM08G06320,
OGLUM08G06510, OGLUM08G06560, OGLUM08G07000, OGLUM08G07350, OGLUM08G07690, OGLUM08G08030, OGLUM08G08150, OGLUM08G08350, OGLUM08G08360, OGLUM08G08910, OGLUM08G09480, OGLUM08G09490, OGLUM08G09710, OGLUM08G09750, OGLUM08G09800, OGLUM08G10190, OGLUM08G10490, OGLUM08G10720, OGLUM08G10730, OGLUM08G10750, OGLUM08G11050, OGLUM08G11750, OGLUM08G11760, OGLUM08G11870, OGLUM08G11990,
OGLUM08G12220, OGLUM08G12470, OGLUM08G12540, OGLUM08G12550, OGLUM08G13090, OGLUM08G13460, OGLUM08G13790, OGLUM08G13810, OGLUM08G14030, OGLUM08G14640, OGLUM08G14700, OGLUM08G14740, OGLUM08G14810, OGLUM08G15110, OGLUM08G15570, OGLUM08G15660, OGLUM08G16060, OGLUM08G16230, OGLUM08G16260, OGLUM08G16300, OGLUM08G16420, OGLUM08G16510, OGLUM08G16540, OGLUM08G16890, OGLUM08G17320,
OGLUM08G17390, OGLUM08G18000, OGLUM08G18060, OGLUM08G18250, OGLUM08G18610, OGLUM08G18830, OGLUM08G19260, OGLUM08G19270, OGLUM08G19310, OGLUM08G19370, OGLUM08G19490, OGLUM08G19720, OGLUM08G19970, OGLUM08G20090, OGLUM08G20400, OGLUM08G20630, OGLUM08G21070, OGLUM08G21260, OGLUM08G21380, OGLUM08G21550, OGLUM08G21820, OGLUM08G22100, OGLUM08G22160, OGLUM08G22230, OGLUM08G22410,
OGLUM08G22620, OGLUM08G22750, OGLUM08G22790, OGLUM08G22850, OGLUM08G22860, OGLUM08G22930, OGLUM08G23200, OGLUM08G23260, OGLUM08G23420, OGLUM08G23430, OGLUM08G23910, OGLUM08G23960, OGLUM08G24060, OGLUM08G24170, OGLUM08G24690, OGLUM08G24710, OGLUM08G24870, OGLUM08G25080, OGLUM08G25190, OGLUM08G25500, OGLUM08G25510, OGLUM09G00360, OGLUM09G00780, OGLUM09G00790, OGLUM09G00910,
OGLUM09G01060, OGLUM09G01210, OGLUM09G01300, OGLUM09G01370, OGLUM09G01490, OGLUM09G01950, OGLUM09G02060, OGLUM09G02090, OGLUM09G02930, OGLUM09G03400, OGLUM09G03700, OGLUM09G03750, OGLUM09G03790, OGLUM09G03830, OGLUM09G03950, OGLUM09G03980, OGLUM09G04070, OGLUM09G05070, OGLUM09G05270, OGLUM09G05310, OGLUM09G05450, OGLUM09G06540, OGLUM09G06760, OGLUM09G06800, OGLUM09G06850,
OGLUM09G07140, OGLUM09G07190, OGLUM09G07590, OGLUM09G07930, OGLUM09G08260, OGLUM09G08550, OGLUM09G08610, OGLUM09G08890, OGLUM09G09340, OGLUM09G09590, OGLUM09G10710, OGLUM09G10940, OGLUM09G11370, OGLUM09G11550, OGLUM09G11560, OGLUM09G11690, OGLUM09G11910, OGLUM09G12620, OGLUM09G12630, OGLUM09G12950, OGLUM09G13080, OGLUM09G13180, OGLUM09G13680, OGLUM09G13720, OGLUM09G13790,
OGLUM09G13860, OGLUM09G13900, OGLUM09G14150, OGLUM09G14280, OGLUM09G14330, OGLUM09G14340, OGLUM09G14450, OGLUM09G16430, OGLUM09G16470, OGLUM09G17530, OGLUM09G17540, OGLUM09G17680, OGLUM09G17810, OGLUM09G18150, OGLUM09G18210, OGLUM09G18240, OGLUM09G18360, OGLUM09G18540, OGLUM09G18760, OGLUM09G18820, OGLUM09G18880, OGLUM09G18910, OGLUM09G19120, OGLUM09G19160, OGLUM09G19510,
OGLUM09G19590, OGLUM09G19660, OGLUM09G19760, OGLUM09G19770, OGLUM09G19990, OGLUM09G20180, OGLUM09G20300, OGLUM09G20510, OGLUM09G20670, OGLUM10G00350, OGLUM10G00380, OGLUM10G00720, OGLUM10G00990, OGLUM10G01240, OGLUM10G01700, OGLUM10G01800, OGLUM10G01820, OGLUM10G01940, OGLUM10G01960, OGLUM10G02280, OGLUM10G02520, OGLUM10G02540, OGLUM10G02670, OGLUM10G03080, OGLUM10G03130,
OGLUM10G03150, OGLUM10G03210, OGLUM10G03220, OGLUM10G03500, OGLUM10G03540, OGLUM10G03550, OGLUM10G03610, OGLUM10G03800, OGLUM10G03960, OGLUM10G04020, OGLUM10G04110, OGLUM10G04230, OGLUM10G04700, OGLUM10G04840, OGLUM10G04910, OGLUM10G04950, OGLUM10G05070, OGLUM10G05740, OGLUM10G06470, OGLUM10G06700, OGLUM10G07200, OGLUM10G08200, OGLUM10G08360, OGLUM10G08370, OGLUM10G08400,
OGLUM10G09540, OGLUM10G09610, OGLUM10G10420, OGLUM10G10690, OGLUM10G10970, OGLUM10G11050, OGLUM10G11150, OGLUM10G11730, OGLUM10G12360, OGLUM10G12750, OGLUM10G12810, OGLUM10G12950, OGLUM10G13080, OGLUM10G13650, OGLUM10G14140, OGLUM10G14730, OGLUM10G15890, OGLUM10G16030, OGLUM10G16050, OGLUM10G16190, OGLUM10G16200, OGLUM10G16710, OGLUM10G16750, OGLUM10G16950, OGLUM10G17160,
OGLUM10G17290, OGLUM10G18060, OGLUM10G18400, OGLUM10G18610, OGLUM10G18860, OGLUM10G19360, OGLUM10G19620, OGLUM10G19830, OGLUM10G20030, OGLUM11G00250, OGLUM11G00460, OGLUM11G00510, OGLUM11G01040, OGLUM11G02900, OGLUM11G03520, OGLUM11G03530, OGLUM11G03620, OGLUM11G04670, OGLUM11G05110, OGLUM11G05120, OGLUM11G05290, OGLUM11G05340, OGLUM11G05890, OGLUM11G06010, OGLUM11G06430,
OGLUM11G06560, OGLUM11G07830, OGLUM11G08080, OGLUM11G08600, OGLUM11G08720, OGLUM11G08940, OGLUM11G09230, OGLUM11G09290, OGLUM11G09460, OGLUM11G09530, OGLUM11G09690, OGLUM11G09980, OGLUM11G10380, OGLUM11G10590, OGLUM11G11020, OGLUM11G11530, OGLUM11G12290, OGLUM11G12370, OGLUM11G12390, OGLUM11G12440, OGLUM11G12750, OGLUM11G13020, OGLUM11G13390, OGLUM11G13610, OGLUM11G13630,
OGLUM11G14070, OGLUM11G14710, OGLUM11G14880, OGLUM11G15070, OGLUM11G15130, OGLUM11G15160, OGLUM11G15820, OGLUM11G15890, OGLUM11G16030, OGLUM11G16510, OGLUM11G16550, OGLUM11G17050, OGLUM11G17340, OGLUM11G17480, OGLUM11G17560, OGLUM11G17580, OGLUM11G18660, OGLUM11G19040, OGLUM11G19180, OGLUM11G19240, OGLUM11G19610, OGLUM11G19710, OGLUM11G20200, OGLUM11G20330, OGLUM11G20420,
OGLUM11G20570, OGLUM11G21020, OGLUM11G21030, OGLUM11G21190, OGLUM11G21630, OGLUM11G21910, OGLUM11G22330, OGLUM12G00320, OGLUM12G00540, OGLUM12G00620, OGLUM12G01910, OGLUM12G03260, OGLUM12G03680, OGLUM12G03930, OGLUM12G04230, OGLUM12G04450, OGLUM12G04640, OGLUM12G04950, OGLUM12G05240, OGLUM12G05320, OGLUM12G05350, OGLUM12G05990, OGLUM12G06660, OGLUM12G06670, OGLUM12G06710,
OGLUM12G06840, OGLUM12G06860, OGLUM12G07010, OGLUM12G07030, OGLUM12G07140, OGLUM12G08300, OGLUM12G08340, OGLUM12G08440, OGLUM12G08560, OGLUM12G08850, OGLUM12G09060, OGLUM12G09140, OGLUM12G09380, OGLUM12G09970, OGLUM12G09990, OGLUM12G10380, OGLUM12G10550, OGLUM12G10920, OGLUM12G11310, OGLUM12G11410, OGLUM12G11450, OGLUM12G11610, OGLUM12G12100, OGLUM12G12260, OGLUM12G12280,
OGLUM12G12450, OGLUM12G12630, OGLUM12G12830, OGLUM12G13250, OGLUM12G13270, OGLUM12G13360, OGLUM12G13410, OGLUM12G13710, OGLUM12G13720, OGLUM12G13770, OGLUM12G14100, OGLUM12G14470, OGLUM12G14830, OGLUM12G15200, OGLUM12G15490, OGLUM12G15650, OGLUM12G15970, OGLUM12G16810, OGLUM12G16890, OGLUM12G17260, OGLUM12G17530, OGLUM12G17610, OGLUM12G17750, OGLUM12G18090, OGLUM12G18330,
OGLUM12G18460, OGLUM12G18550, OGLUM12G18900, OGLUM12G18990, OGLUM12G19220, OGLUM12G19390, OGLUM12G19570, OGLUM12G19580, OGLUM12G19590, OGLUM12G19720, OGLUM12G19940, OGLUM12G20000, OGLUM12G20380, OGLUM12G20850, OGLUM12G20950, OGLUM12G21000, OGLUM12G21270, OGLUM12G21470, OGLUM12G21910, OGLUM12G21960

Regulon: OGLUM04G23630 targets
